O-Antigen repeat unit biosynthesis - Streptomyces alboniger
KEGG pathway salw00542
Organism: Streptomyces alboniger (Prokaryotes > Bacteria > Actinomycetota > Streptomyces)
Projected from a reference pathway through KEGG orthologs, so not all of it need apply to this organism.
Class: Metabolism > Glycan biosynthesis and metabolism

O-antigen is a repetitive glycan polymer synthesized as the most variable part in the lipopolysaccharide (LPS) biosynthesis (map00541). Structural diversity of O-antigen repeat units results from genetic diversity as summarized here for completely sequenced Escherichia coli genomes, many of which are for pathogenic strains.

Genes
  CP975_24495: undecaprenyl/decaprenyl-phosphate alpha-N-acetylglucosaminyl 1-phosphate transferase [K02851; EC 2.7.8.33, 2.7.8.35]
